Caspase activation via extrinsic apoptotic signalling pathway

Organism: Danio rerio
Source: Reactome R-DRE-5357769; GO: extrinsic apoptotic signaling pathway (GO:0097191)

Inferred computationally, by protein orthology, from the curated human pathway; names of forms and residue numbers follow that pathway's proteins.

References, PMID: 14744432, 20173780, 7684370, 2787530, 11048727

Parent pathway: Apoptosis
Contains the pathways:
- Ligand-dependent caspase activation
- Ligand-independent caspase activation via DCC

Members (sub-pathways included) (12): A0A0R4IJE4, A0A8M9PY87, F1QD95, casp10, casp3a, dcc, fadd, faslg, ripk1l, tnfsf10, tradd, traf2b